Organism: Scardovia inopinata JCM 12537, genome GCF_001042695.1 (Actinomycetota); 7 of 12 orthologous groups of one pathway present.

- ArgA, N-acetylglutamate synthase (COG1246; EC 2.3.1.1): SCIP_RS01485 (WP_115672896.1, 265 aa)
- ArgE, Acetylornithine deacetylase (COG0624; EC 3.5.1.16): SCIP_RS06800 (WP_006293434.1, 457 aa)
- CarA, Carbamoylphosphate synthase small subunit (COG0505; EC 6.3.5.5): SCIP_RS03810 (WP_040590618.1, 375 aa)
- CarB, Carbamoylphosphate synthase large subunit (COG0458; EC 6.3.5.5): SCIP_RS03805 (WP_006293197.1, 1071 aa)
- ArgF, Ornithine carbamoyltransferase (COG0078; EC 2.1.3.3): SCIP_RS05585 (WP_006293691.1, 345 aa)
- ArgG, Argininosuccinate synthase (COG0137; EC 6.3.4.5): SCIP_RS04965 (WP_231288083.1, 433 aa)
- ArgH, Argininosuccinate lyase (COG0165; EC 4.3.2.1): SCIP_RS04960 (WP_006293812.1, 489 aa)
Not found in this genome: ArgJ (COG1364), ArgB (COG0548), ArgC (COG0002), ArgD (COG0160), ArgD (COG4992)

Pathway or system: Arginine biosynthesis.
